Dimethylallyl diphosphate biosynthesis in Lutimaribacter pacificus

Class: Isoprenoid biosynthesis. Proteins placed by automatic annotation (unreviewed entries).

Sub-pathway: dimethylallyl diphosphate from (2E)-4-hydroxy-3-methylbutenyl diphosphate
Step 1 of 1: 4-hydroxy-3-methylbut-2-enyl diphosphate reductase (EC 1.17.7.4). Genes: ispH (SAMN05444142_102440, A0A1H0GXY7)
  dimethylallyl diphosphate + 2 oxidized [2Fe-2S]-[ferredoxin] + H2O = (2E)-4-hydroxy-3-methylbut-2-enyl diphosphate + 2 reduced [2Fe-2S]-[ferredoxin] + 2 H(+) [RHEA:24825]
  isopentenyl diphosphate + 2 oxidized [2Fe-2S]-[ferredoxin] + H2O = (2E)-4-hydroxy-3-methylbut-2-enyl diphosphate + 2 reduced [2Fe-2S]-[ferredoxin] + 2 H(+) [RHEA:24488]
